Pathway: Amino sugar and nucleotide sugar metabolism - Ornithinimicrobium avium
KEGG pathway orn00520
Organism: Ornithinimicrobium avium (Prokaryotes > Bacteria > Actinomycetota > Ornithinimicrobium)
Projected from a reference pathway through KEGG orthologs, so not all of it need apply to this organism.
Only part of this genome's gene assignments is listed here.
Class: Metabolism > Glycan biosynthesis and metabolism

UDP-MurNAc biosynthesis, Fru-6P => UDP-MurNAc (module M00995, complete in this genome):
Step 1: D-Fructose 6-phosphate => D-Glucosamine 6-phosphate. L-Glutamine + D-Fructose 6-phosphate <=> L-Glutamate + D-Glucosamine 6-phosphate (R00768, EC 2.6.1.16). Catalysed by glutamine---fructose-6-phosphate transaminase (isomerizing): glmS (DV701_15555).
Step 2: D-Glucosamine 6-phosphate <=> alpha-D-Glucosamine 1-phosphate. alpha-D-Glucosamine 1-phosphate <=> D-Glucosamine 6-phosphate (R02060, EC 5.4.2.10). Catalysed by phosphoglucosamine mutase: DV701_17090.
Step 3: alpha-D-Glucosamine 1-phosphate => N-Acetyl-alpha-D-glucosamine 1-phosphate. Acetyl-CoA + alpha-D-Glucosamine 1-phosphate <=> CoA + N-Acetyl-alpha-D-glucosamine 1-phosphate (R05332, EC 2.3.1.157). Catalysed by bifunctional UDP-N-acetylglucosamine pyrophosphorylase / glucosamine-1-phosphate N-acetyltransferase: DV701_15300.
Step 4: N-Acetyl-alpha-D-glucosamine 1-phosphate => UDP-N-acetyl-alpha-D-glucosamine. UTP + N-Acetyl-alpha-D-glucosamine 1-phosphate <=> Diphosphate + UDP-N-acetyl-alpha-D-glucosamine (R00416, EC 2.7.7.23). Catalysed by bifunctional UDP-N-acetylglucosamine pyrophosphorylase / glucosamine-1-phosphate N-acetyltransferase: DV701_15300.
Step 5: UDP-N-acetyl-alpha-D-glucosamine => UDP-N-acetyl-3-(1-carboxyvinyl)-D-glucosamine. Phosphoenolpyruvate + UDP-N-acetyl-alpha-D-glucosamine <=> UDP-N-acetyl-3-(1-carboxyvinyl)-D-glucosamine + Orthophosphate (R00660, EC 2.5.1.7). Catalysed by UDP-N-acetylglucosamine 1-carboxyvinyltransferase: DV701_03615.
Step 6: UDP-N-acetyl-3-(1-carboxyvinyl)-D-glucosamine => UDP-N-acetylmuramate. UDP-N-acetylmuramate + NAD+ <=> UDP-N-acetyl-3-(1-carboxyvinyl)-D-glucosamine + NADH + H+ (R03191, EC 1.3.1.98). Catalysed by UDP-N-acetylmuramate dehydrogenase: DV701_13350, DV701_16715. Alternatively: UDP-N-acetylmuramate + NADP+ <=> UDP-N-acetyl-3-(1-carboxyvinyl)-D-glucosamine + NADPH + H+ (R03192, EC 1.3.1.98). Catalysed by UDP-N-acetylmuramate dehydrogenase: DV701_13350, DV701_16715.

UDP-Glc biosynthesis, Glc => UDP-Glc (module M00549, complete in this genome):
Step 1: alpha-D-Glucose => alpha-D-Glucose 6-phosphate. ATP + alpha-D-Glucose <=> ADP + alpha-D-Glucose 6-phosphate (R01786, EC 2.7.1.2). Catalysed by glucokinase: DV701_05155, DV701_08915. Alternatively: Polyphosphate + alpha-D-Glucose <=> Polyphosphate + alpha-D-Glucose 6-phosphate (R02189, EC 2.7.1.63). Catalysed by polyphosphate glucokinase: DV701_01665.
Step 2: alpha-D-Glucose 6-phosphate <=> D-Glucose 1-phosphate. D-Glucose 1-phosphate <=> alpha-D-Glucose 6-phosphate (R00959, EC 5.4.2.2). Catalysed by phosphoglucomutase: DV701_08145.
Step 3: D-Glucose 1-phosphate <=> UDP-glucose. UTP + D-Glucose 1-phosphate <=> Diphosphate + UDP-glucose (R00289, EC 2.7.7.9). Catalysed by UTP--glucose-1-phosphate uridylyltransferase: DV701_04960, DV701_15395.

GDP-Man biosynthesis, Fru-6P => GDP-Man (module M01000, complete in this genome):
Step 1: D-Fructose 6-phosphate <=> D-Mannose 6-phosphate. D-Mannose 6-phosphate <=> D-Fructose 6-phosphate (R00772, EC 5.3.1.8). Catalysed by mannose-6-phosphate isomerase: DV701_08515.
Step 2: D-Mannose 6-phosphate <=> D-Mannose 1-phosphate (R01818, EC 5.4.2.8). Catalysed by phosphomannomutase: DV701_06595, DV701_17880.
Step 3: D-Mannose 1-phosphate <=> GDP-mannose. GTP + D-Mannose 1-phosphate <=> Diphosphate + GDP-mannose (R00885, EC 2.7.7.13). Catalysed by mannose-1-phosphate guanylyltransferase: DV701_17755.

Further reactions:
UDP-glucose => UDP-glucuronate. UDP-glucose + H2O + 2 NAD+ <=> UDP-glucuronate + 2 NADH + 2 H+ (R00286, EC 1.1.1.22). Catalysed by UDPglucose 6-dehydrogenase: DV701_12020.
alpha-D-Galactose => alpha-D-Galactose 1-phosphate. ATP + alpha-D-Galactose <=> ADP + alpha-D-Galactose 1-phosphate (R01092, EC 2.7.1.6). Catalysed by galactokinase: galK (DV701_03460).
UDP-glucose <=> UDP-alpha-D-galactose (R00291, EC 5.1.3.2). Catalysed by UDP-glucose 4-epimerase: galE (DV701_13595).
D-Glucosamine 6-phosphate => D-Fructose 6-phosphate. D-Glucosamine 6-phosphate + H2O <=> D-Fructose 6-phosphate + Ammonia (R00765, EC 3.5.99.6). Catalysed by glucosamine-6-phosphate deaminase: nagB (DV701_08905).
UDP-N-acetyl-alpha-D-glucosamine <=> UDP-N-acetyl-D-mannosamine (R00420, EC 5.1.3.14). Catalysed by UDP-N-acetylglucosamine 2-epimerase (non-hydrolysing): DV701_03665, DV701_09920.
N-Acetyl-D-mannosamine 6-phosphate <=> N-Acetyl-D-glucosamine 6-phosphate. N-Acetyl-D-glucosamine 6-phosphate <=> N-Acetyl-D-mannosamine 6-phosphate (R02087, EC 5.1.3.9). Catalysed by N-acylglucosamine-6-phosphate 2-epimerase: DV701_08910.
N-Acetyl-D-glucosamine 6-phosphate => D-Glucosamine 6-phosphate. N-Acetyl-D-glucosamine 6-phosphate + H2O <=> D-Glucosamine 6-phosphate + Acetate (R02059, EC 3.5.1.25). Catalysed by N-acetylglucosamine-6-phosphate deacetylase: DV701_08900.
Chitobiose => N-Acetyl-D-glucosamine. Chitobiose + H2O <=> 2 N-Acetyl-D-glucosamine (R00022, EC 3.2.1.52). Catalysed by beta-N-acetylhexosaminidase: DV701_00360, DV701_06170.
alpha-D-Glucose 6-phosphate <=> beta-D-Fructose 6-phosphate (R02740, EC 5.3.1.9). Catalysed by glucose-6-phosphate isomerase: DV701_02345.
alpha-D-Glucose 6-phosphate <=> D-Fructose 6-phosphate (R13199, EC 5.3.1.9). Catalysed by glucose-6-phosphate isomerase: DV701_02345.
D-Glucose 1-phosphate <=> ADP-glucose. ATP + D-Glucose 1-phosphate <=> Diphosphate + ADP-glucose (R00948, EC 2.7.7.27). Catalysed by glucose-1-phosphate adenylyltransferase: glgC (DV701_02480).
D-Glucose 1-phosphate => dTDP-glucose. dTTP + D-Glucose 1-phosphate <=> Diphosphate + dTDP-glucose (R02328, EC 2.7.7.24). Catalysed by glucose-1-phosphate thymidylyltransferase: rfbA (DV701_12905).
UDP-glucose => UDP-6-sulfoquinovose. UDP-glucose + Sulfite <=> UDP-6-sulfoquinovose + H2O (R05775, EC 3.13.1.1). Catalysed by UDP-sulfoquinovose synthase: DV701_16175.
D-Fructose => D-Fructose 6-phosphate. ATP + D-Fructose <=> ADP + D-Fructose 6-phosphate (R00760, EC 2.7.1.4). Catalysed by fructokinase: DV701_17105.

Modules complete in this genome:
UDP-Glc biosynthesis, Glc => UDP-Glc (M00549)
UDP-GlcNAc biosynthesis, prokaryotes, Fru-6P => UDP-GlcNAc (M00909)
UDP-MurNAc biosynthesis, Fru-6P => UDP-MurNAc (M00995)
GDP-Man biosynthesis, Fru-6P => GDP-Man (M01000)
